Lipoate biosynthesis in Alicycliphilus denitrificans K601

Genome GCF_000204645.1 (Betaproteobacteria); 3 of 3 orthologous groups present.

- LipA, Lipoate synthase (COG0320; EC 2.8.1.8): ALIDE2_RS01850 (WP_013721252.1, 326 aa)
  [[Fe-S] cluster scaffold protein carrying a second [4Fe-4S](2+) cluster] + N(6)-octanoyl-L-lysyl-[protein] + 2 oxidized [2Fe-2S]-[ferredoxin] + 2 S-adenosyl-L-methionine + 4 H(+) = [[Fe-S] cluster scaffold protein] + N(6)-[(R)-dihydrolipoyl]-L-lysyl-[protein] + 4 Fe(3+) + 2 hydrogen sulfide + 2 5'-deoxyadenosine + 2 L-methionine + 2 reduced [2Fe-2S]-[ferredoxin]
- LipB, Lipoate-protein ligase B (COG0321; EC 2.3.1.181): ALIDE2_RS01855 (WP_013517338.1, 230 aa)
  octanoyl-[ACP] + L-lysyl-[protein] = N(6)-octanoyl-L-lysyl-[protein] + holo-[ACP] + H(+)
- LplA, Lipoate-protein ligase A (COG0095; EC 6.3.1.20): ALIDE2_RS01705 (WP_013517311.1, 240 aa), ALIDE2_RS12615 (WP_013519164.1, 237 aa)
  L-lysyl-[lipoyl-carrier protein] + (R)-lipoate + ATP = N(6)-[(R)-lipoyl]-L-lysyl-[lipoyl-carrier protein] + AMP + diphosphate + H(+)
